# Novobiocin biosynthesis - Rhizobium brockwellii
KEGG pathway rbw00401
Organism: Rhizobium brockwellii (Prokaryotes > Bacteria > Alphaproteobacteria > Rhizobium)
Projected from a reference pathway through KEGG orthologs, so not all of it need apply to this organism.
Class: Metabolism > Biosynthesis of other secondary metabolites

## Reactions
* L-Tyrosine <=> 3-(4-Hydroxyphenyl)pyruvate. L-Tyrosine + 2-Oxoglutarate <=> 3-(4-Hydroxyphenyl)pyruvate + L-Glutamate (R00734, EC 2.6.1.1, 2.6.1.57, 2.6.1.9). Catalysed by aspartate aminotransferase: RLCC275e_15530, RLCC275e_25295, RLCC275e_32800; histidinol-phosphate aminotransferase: RLCC275e_05665, RLCC275e_19865, RLCC275e_21370; aromatic-amino-acid transaminase: RLCC275e_20545.
* Prephenate => 3-(4-Hydroxyphenyl)pyruvate. Prephenate + NAD+ <=> 3-(4-Hydroxyphenyl)pyruvate + CO2 + NADH + H+ (R01728, EC 1.3.1.12). Catalysed by cyclohexadieny/prephenate dehydrogenase: RLCC275e_19860.
